L-lysine degradation via saccharopine pathway in Rotaria socialis

Class: Amino-acid degradation. Proteins placed by automatic annotation (unreviewed entries).

Other members. Genes: UJA718_LOCUS4445 (A0A819XKI3), UJA718_LOCUS13527 (A0A820J2I8), UJA718_LOCUS19196 (A0A820P3U2)
